7,8-dihydroneopterin triphosphate biosynthesis in Alloalcanivorax dieselolei B5

Class: Cofactor biosynthesis. Proteins placed by automatic annotation (unreviewed entries).

Sub-pathway: 7,8-dihydroneopterin triphosphate from GTP
Step 1 of 1: GTP cyclohydrolase I (EC 3.5.4.16). Genes: folE2 (B5T_00890, K0C6R2)
  GTP + H2O = 7,8-dihydroneopterin 3'-triphosphate + formate + H(+) [RHEA:17473]
